One subsystem of EMBL GEMs Streptomyces autolyticus CGMCC0516, a genome-scale metabolic model of Streptomyces autolyticus CGMCC0516: 5 reactions and 5 genes.
The model file names no subsystems; reactions are grouped by the subsystem or pathway that their identifiers have in BiGG, VMH, KEGG or MetaCyc, so a group may be only a fragment of its pathway.

1. Acetyl CoA C acyltransferase  decanoyl CoA, EC 2.3.1.16
   Acetyl-CoA + Decanoyl CoA ⇌ 3-Oxododecanoyl-CoA + CoA  (cytosol)
   Genes: WP_079257911.1

2. Acetyl CoA C acyltransferase  dodecanoyl CoA
   Acetyl-CoA + Dodecanoyl CoA n C120CoA ⇌ 3-Oxotetradecanoyl-CoA + CoA  (cytosol)
   Genes: WP_079257911.1

3. Acyl CoA dehydrogenase  2 methylbutnoyl CoA, EC 1.3.99.2
   O2 + 2 2-Methylbutanoyl-CoA → 2 H2O + 2 Trans-2-Methylbut-2-enoyl-CoA  (cytosol)
   Genes: WP_079257740.1 or WP_079259545.1

4. Acyl CoA dehydrogenase  decanoyl CoA, EC 1.1.1, 1.3.99.3
   NAD+ + Decanoyl CoA ⇌ Trans-Dec-2-enoyl-CoA + H+ + NADH  (cytosol)
   Genes: WP_069867503.1 or WP_079257894.1

5. Acyl CoA dehydrogenase  dodecanoyl CoA
   NAD+ + Dodecanoyl CoA n C120CoA ⇌ H+ + NADH + Trans Dodec 2 enoyl CoA  (cytosol)
   Genes: WP_069867503.1 or WP_079257894.1

Subsystem: Lipids